Glycolysis / Gluconeogenesis - Flavobacterium collinsii
KEGG pathway fcs00010
Organism: Flavobacterium collinsii (Prokaryotes > Bacteria > Bacteroidota > Flavobacterium)
Projected from a reference pathway through KEGG orthologs, so not all of it need apply to this organism.
Class: Metabolism > Carbohydrate metabolism

[Glycolysis (Embden-Meyerhof pathway), glucose => pyruvate (module M00001, complete in this genome)]
(1) alpha-D-Glucose => alpha-D-Glucose 6-phosphate. ATP + alpha-D-Glucose <=> ADP + alpha-D-Glucose 6-phosphate (R01786, EC 2.7.1.2). Catalysed by glucokinase: TRV642_4551.
(2) alpha-D-Glucose 6-phosphate <=> D-Fructose 6-phosphate (R13199, EC 5.3.1.9). Catalysed by glucose-6-phosphate isomerase: pgi (TRV642_0741).
(3) D-Fructose 6-phosphate => D-Fructose 1,6-bisphosphate. ATP + D-Fructose 6-phosphate <=> ADP + D-Fructose 1,6-bisphosphate (R00756, EC 2.7.1.11). Catalysed by 6-phosphofructokinase 1: pfkA (TRV642_4238).
(4) D-Fructose 1,6-bisphosphate <=> Glycerone phosphate + D-Glyceraldehyde 3-phosphate (R01068, EC 4.1.2.13). Catalysed by fructose-bisphosphate aldolase, class I: fda (TRV642_0941); fructose-bisphosphate aldolase, class II: fbaA (TRV642_1490).
(5) Glycerone phosphate <=> D-Glyceraldehyde 3-phosphate. D-Glyceraldehyde 3-phosphate <=> Glycerone phosphate (R01015, EC 5.3.1.1). Catalysed by triosephosphate isomerase (TIM): tpiA (TRV642_2889).
(6) D-Glyceraldehyde 3-phosphate <=> 3-Phospho-D-glyceroyl phosphate. D-Glyceraldehyde 3-phosphate + Orthophosphate + NAD+ <=> 3-Phospho-D-glyceroyl phosphate + NADH + H+ (R01061, EC 1.2.1.12). Catalysed by glyceraldehyde 3-phosphate dehydrogenase (phosphorylating): gap (TRV642_0017), gap (TRV642_0230), gapA (TRV642_4237).
(7) 3-Phospho-D-glyceroyl phosphate <=> 3-Phospho-D-glycerate. ATP + 3-Phospho-D-glycerate <=> ADP + 3-Phospho-D-glyceroyl phosphate (R01512, EC 2.7.2.3). Catalysed by phosphoglycerate kinase: pgk (TRV642_0967).
(8) 3-Phospho-D-glycerate <=> 2-Phospho-D-glycerate. 2-Phospho-D-glycerate <=> 3-Phospho-D-glycerate (R01518, EC 5.4.2.12). Catalysed by 2,3-bisphosphoglycerate-independent phosphoglycerate mutase: gpmI (TRV642_1820).
(9) 2-Phospho-D-glycerate <=> Phosphoenolpyruvate. 2-Phospho-D-glycerate <=> Phosphoenolpyruvate + H2O (R00658, EC 4.2.1.11). Catalysed by enolase 1/2/3: eno (TRV642_0365).
(10) Phosphoenolpyruvate => Pyruvate. ATP + Pyruvate <=> ADP + Phosphoenolpyruvate (R00200, EC 2.7.1.40). Catalysed by pyruvate kinase: pyk (TRV642_1132).

[Gluconeogenesis, oxaloacetate => fructose-6P (module M00003, complete in this genome)]
(1) Oxaloacetate => Phosphoenolpyruvate. ATP + Oxaloacetate <=> ADP + Phosphoenolpyruvate + CO2 (R00341, EC 4.1.1.49). Catalysed by phosphoenolpyruvate carboxykinase (ATP): pck (TRV642_1361).
(2) Phosphoenolpyruvate <=> 2-Phospho-D-glycerate. Reaction R00658 (eno), as in step 9 of module M00001.
(3) 2-Phospho-D-glycerate <=> 3-Phospho-D-glycerate. Reaction R01518 (gpmI), as in step 8 of module M00001.
(4) 3-Phospho-D-glycerate <=> 3-Phospho-D-glyceroyl phosphate. Reaction R01512 (pgk), as in step 7 of module M00001.
(5) 3-Phospho-D-glyceroyl phosphate <=> D-Glyceraldehyde 3-phosphate. Reaction R01061 (gap, gapA), as in step 6 of module M00001.
(6) D-Glyceraldehyde 3-phosphate <=> Glycerone phosphate. Reaction R01015 (tpiA), as in step 5 of module M00001.
(7) Glycerone phosphate + D-Glyceraldehyde 3-phosphate <=> D-Fructose 1,6-bisphosphate. Reaction R01068 (fda, fbaA), as in step 4 of module M00001.
(8) D-Fructose 1,6-bisphosphate => D-Fructose 6-phosphate. D-Fructose 1,6-bisphosphate + H2O <=> D-Fructose 6-phosphate + Orthophosphate (R00762, EC 3.1.3.11). Catalysed by fructose-1,6-bisphosphatase I: fbp (TRV642_0554).

[Pyruvate oxidation, pyruvate => acetyl-CoA (module M00307, complete in this genome)]
(1) Pyruvate + Thiamin diphosphate => 2-(alpha-Hydroxyethyl)thiamine diphosphate. Pyruvate + Thiamin diphosphate <=> 2-(alpha-Hydroxyethyl)thiamine diphosphate + CO2 (R00014, EC 1.2.4.1). Catalysed by pyruvate dehydrogenase E1 component subunit alpha: pdhA (TRV642_1588); pyruvate dehydrogenase E1 component subunit beta: TRV642_1503.
(2) 2-(alpha-Hydroxyethyl)thiamine diphosphate + Enzyme N6-(lipoyl)lysine <=> [Dihydrolipoyllysine-residue acetyltransferase] S-acetyldihydrolipoyllysine + Thiamin diphosphate (R03270, EC 1.2.4.1). Catalysed by pyruvate dehydrogenase E1 component subunit alpha: pdhA; pyruvate dehydrogenase E1 component subunit beta: TRV642_1503.
(3) [Dihydrolipoyllysine-residue acetyltransferase] S-acetyldihydrolipoyllysine <=> Acetyl-CoA + Enzyme N6-(dihydrolipoyl)lysine. Acetyl-CoA + Enzyme N6-(dihydrolipoyl)lysine <=> CoA + [Dihydrolipoyllysine-residue acetyltransferase] S-acetyldihydrolipoyllysine (R02569, EC 2.3.1.12). Catalysed by pyruvate dehydrogenase E2 component (dihydrolipoyllysine-residue acetyltransferase): TRV642_1587.
- Alternative to steps 1-3: Pyruvate => Acetyl-CoA. Pyruvate + CoA + NAD+ <=> Acetyl-CoA + CO2 + NADH + H+ (R00209, EC 1.2.1.104). Catalysed by pyruvate dehydrogenase E1 component subunit alpha: pdhA; pyruvate dehydrogenase E1 component subunit beta: TRV642_1503; dihydrolipoyl dehydrogenase: odhL (TRV642_2275), lpdA (TRV642_4357); pyruvate dehydrogenase E2 component (dihydrolipoyllysine-residue acetyltransferase): TRV642_1587.
(4) Enzyme N6-(dihydrolipoyl)lysine <=> Enzyme N6-(lipoyl)lysine. Enzyme N6-(dihydrolipoyl)lysine + NAD+ <=> Enzyme N6-(lipoyl)lysine + NADH + H+ (R07618, EC 1.8.1.4). Catalysed by dihydrolipoyl dehydrogenase: odhL, lpdA.

[Further reactions]
- alpha-D-Glucose <=> beta-D-Glucose (R01602, EC 5.1.3.3). Catalysed by aldose 1-epimerase: TRV642_1112.
- beta-D-Glucose => beta-D-Glucose 6-phosphate. ATP + beta-D-Glucose <=> ADP + beta-D-Glucose 6-phosphate (R01600, EC 2.7.1.2). Catalysed by glucokinase: TRV642_4551.
- alpha-D-Glucose 6-phosphate <=> beta-D-Glucose 6-phosphate (R02739, EC 5.3.1.9). Catalysed by glucose-6-phosphate isomerase: pgi.
- alpha-D-Glucose 6-phosphate <=> beta-D-Fructose 6-phosphate (R02740, EC 5.3.1.9). Catalysed by glucose-6-phosphate isomerase: pgi.
- D-Glyceraldehyde 3-phosphate => 3-Phospho-D-glycerate. D-Glyceraldehyde 3-phosphate + NADP+ + H2O <=> 3-Phospho-D-glycerate + NADPH + H+ (R01058, EC 1.2.1.9). Catalysed by glyceraldehyde-3-phosphate dehydrogenase (NADP+): gapN (TRV642_4622).
- Acetate => Acetyl-CoA. ATP + Acetate + CoA <=> AMP + Diphosphate + Acetyl-CoA (R00235, EC 6.2.1.1). Catalysed by acetyl-CoA synthetase: acs (TRV642_3260).
- Acetaldehyde <=> Acetate. Acetaldehyde + NAD+ + H2O <=> Acetate + NADH + H+ (R00710, EC 1.2.1.3). Catalysed by aldehyde dehydrogenase (NAD+): aldH (TRV642_4391).
- Ethanol <=> Acetaldehyde. Ethanol + NADP+ <=> Acetaldehyde + NADPH + H+ (R00746, EC 1.1.1.2). Catalysed by alcohol dehydrogenase (NADP+): yahK (TRV642_1486), yahK (TRV642_3029).
- D-Glucose 1-phosphate => alpha-D-Glucose. D-Glucose 1-phosphate + H2O <=> alpha-D-Glucose + Orthophosphate (R00947, EC 3.1.3.10). Catalysed by glucose-1-phosphatase: TRV642_4817.
- D-Glucose 1-phosphate <=> alpha-D-Glucose 6-phosphate (R00959, EC 5.4.2.2). Catalysed by phosphoglucomutase: pgcA (TRV642_0130).

[Modules complete in this genome]
- Glycolysis, core module involving three-carbon compounds (M00002)
- Gluconeogenesis, oxaloacetate => fructose-6P (M00003)
- Glycolysis (Embden-Meyerhof pathway), glucose => pyruvate (M00001)
- Pyruvate oxidation, pyruvate => acetyl-CoA (M00307)
